Nitrogen metabolism - Veillonella rogosae
KEGG pathway vrg00910
Organism: Veillonella rogosae (Prokaryotes > Bacteria > other Bacillota > Veillonella)
The steps and any description are KEGG's general ones. This genome's genes are matched to them by orthology.
Class: Metabolism > Energy metabolism

## Dissimilatory nitrate reduction, nitrate => ammonia (module M00530, partly present)
(1) Nitrate => Nitrite. Nitrite + Acceptor + H2O <=> Nitrate + Reduced acceptor (R00798, EC 1.7.99.-). Catalysed by nitrate reductase / nitrite oxidoreductase, alpha subunit: OKW85_01195; nitrate reductase / nitrite oxidoreductase, beta subunit: narH (OKW85_01200); nitrate reductase gamma subunit: narI (OKW85_01210). Alternatively: Nitrate + Hydroquinone <=> Nitrite + Quinone + H2O (R09497, EC 1.7.5.1). Catalysed by nitrate reductase / nitrite oxidoreductase, alpha subunit: OKW85_01195; nitrate reductase / nitrite oxidoreductase, beta subunit: narH; nitrate reductase gamma subunit: narI.
(2) Nitrite => Ammonia. Reaction R00787 or R05712. No gene is listed for this step.

## Further reactions
* Nitric oxide => Nitrous oxide. 2 Nitric oxide + 2 Ferrocytochrome c + 2 H+ <=> Nitrous oxide + 2 Ferricytochrome c + H2O (R00294, EC 1.7.2.5). Catalysed by nitric oxide reductase subunit B: OKW85_07875.
* Carbamoyl phosphate => Carbamate. ATP + Carbamate <=> ADP + Carbamoyl phosphate (R01395, EC 2.7.2.2). Catalysed by carbamate kinase: arcC (OKW85_02965).
* Ammonia => L-Glutamine. ATP + L-Glutamate + Ammonia <=> ADP + Orthophosphate + L-Glutamine (R00253, EC 6.3.1.2). Catalysed by glutamine synthetase: OKW85_05015.
* L-Glutamate <=> Ammonia. L-Glutamate + NAD+ + H2O <=> 2-Oxoglutarate + Ammonia + NADH + H+ (R00243, EC 1.4.1.3). Catalysed by glutamate dehydrogenase (NAD(P)+): OKW85_08105.
* L-Glutamate <=> Ammonia. L-Glutamate + NADP+ + H2O <=> 2-Oxoglutarate + Ammonia + NADPH + H+ (R00248, EC 1.4.1.13, 1.4.1.3). Catalysed by glutamate dehydrogenase (NAD(P)+): OKW85_08105; glutamate synthase (NADPH) large chain: gltB (OKW85_08730); glutamate synthase (NADPH) small chain: OKW85_09410.
* L-Glutamine => L-Glutamate. 2 L-Glutamate + NADP+ <=> L-Glutamine + 2-Oxoglutarate + NADPH + H+ (R00114, EC 1.4.1.13). Catalysed by glutamate synthase (NADPH) large chain: gltB; glutamate synthase (NADPH) small chain: OKW85_09410.
* CO2 => HCO3-. HCO3- + H+ <=> CO2 + H2O (R10092, EC 4.2.1.1). Catalysed by carbonic anhydrase: OKW85_02730, OKW85_01255.
* Hydroxylamine => Ammonia. Ammonia + NAD+ + H2O <=> Hydroxylamine + NADH + H+ (R00143, EC 1.7.99.1). Catalysed by hydroxylamine reductase: hcp (OKW85_07955).
* 2-Nitropropane => Nitrite. Ethylnitronate + Oxygen + Reduced FMN <=> Acetaldehyde + Nitrite + FMN + H2O (R00025, EC 1.13.12.16). Catalysed by nitronate monooxygenase: OKW85_05970.

## Other genes on the map
* OKW85_01185: MFS transporter [K02575]
